glycine biosynthesis II in Aureococcus anophagefferens
Subsystem of phaeogem Aureococcus anophagefferens, a genome-scale metabolic model of Aureococcus anophagefferens. It holds 3 reactions and 14 genes.

1. P-protein
   glycine + a [glycine-cleavage complex H protein] N6-[(R)-lipoyl]-L-lysine + H+ <-> a [glycine-cleavage complex H protein] N6-aminomethyldihydrolipoyl-L-lysine + CO2  (cytosol)
   Genes: (EGB03473 and EGB11396 and EGB05640 and EGB04562 and EGB13217) or (EGB05527) or (EGB08311) or (EGB05646) or (EGB07044)

2. S-aminomethyldihydrolipoylprotein:(6S)-tetrahydrofolate aminomethyltransferase (ammonia-forming)
   a [glycine-cleavage complex H protein] N6-aminomethyldihydrolipoyl-L-lysine + a tetrahydrofolate <-> a [glycine-cleavage complex H protein] N6-dihydrolipoyl-L-lysine + a 5,10-methylenetetrahydrofolate + ammonium  (cytosol)
   Genes: (EGB04859 and EGB07934) or (EGB12266) or (EGB09217)

3. RXN-8629
   a [glycine-cleavage complex H protein] N6-dihydrolipoyl-L-lysine + NAD+ <-> NADH + H+ + a [glycine-cleavage complex H protein] N6-[(R)-lipoyl]-L-lysine  (cytosol)
   Genes: (EGB08685) or (EGB08311)